Organism: Stenotrophomonas beteli. Proteins placed by automatic annotation (unreviewed entries).

Sub-pathway: chorismate from D-erythrose 4-phosphate and phosphoenolpyruvate
Step 1 of 7: 3-deoxy-7-phosphoheptulonate synthase (EC 2.5.1.54). Genes: ARC23_12895 (A0A0R0B6G1)
  D-erythrose 4-phosphate + phosphoenolpyruvate + H2O = 7-phospho-2-dehydro-3-deoxy-D-arabino-heptonate + phosphate [RHEA:14717]
Step 2 of 7: 3-dehydroquinate synthase (EC 4.2.3.4). Genes: aroB (ARC23_18405, A0A0R0B3P2)
  7-phospho-2-dehydro-3-deoxy-D-arabino-heptonate = 3-dehydroquinate + phosphate [RHEA:21968]
Step 3 of 7: 3-dehydroquinate dehydratase (EC 4.2.1.10). Genes: aroQ (ARC23_12755, A0A0R0B8F8)
  3-dehydroquinate = 3-dehydroshikimate + H2O [RHEA:21096]
Step 4 of 7: shikimate dehydrogenase (NADP(+)) (EC 1.1.1.25). Genes: aroE (ARC23_02270, A0A0R0B700)
  shikimate + NADP(+) = 3-dehydroshikimate + NADPH + H(+) [RHEA:17737]
Step 5 of 7: shikimate kinase (EC 2.7.1.71). Genes: aroK (ARC23_18410, A0A0R0ASU7)
  shikimate + ATP = 3-phosphoshikimate + ADP + H(+) [RHEA:13121]
Step 6 of 7: 3-phosphoshikimate 1-carboxyvinyltransferase (EC 2.5.1.19). Genes: aroA (ARC23_00095, A0A0R0BFS5)
  3-phosphoshikimate + phosphoenolpyruvate = 5-O-(1-carboxyvinyl)-3-phosphoshikimate + phosphate [RHEA:21256]
Step 7 of 7: chorismate synthase (EC 4.2.3.5). Genes: aroC (ARC23_03970, A0A0R0B762)
  5-O-(1-carboxyvinyl)-3-phosphoshikimate = chorismate + phosphate [RHEA:21020]

Not placed at a step:
Other members. Genes: ARC23_12015 (A0A0R0B9R2)

Pathway: chorismate biosynthesis (metabolic intermediate biosynthesis) in Stenotrophomonas beteli.
